# Protein modification > glycosylation > O-linked glycosylation > hydroxyproline O-linked glycosylation > hydroxyproline-O-arabinosyltransferase (HPAT)

Organism: Sequoiadendron giganteum
Source: MapMan bin assignment (PLAZA 5.0)

Genes assigned to this bin (1):
- SEGI_34877

Identifier: 18.1.2.1.1
Parent bin: Protein modification > glycosylation > O-linked glycosylation > hydroxyproline O-linked glycosylation
